Protein lipoylation via endogenous pathway in Cryptococcus deuterogattii R265

Class: Protein modification. Proteins placed by automatic annotation (unreviewed entries).

Sub-pathway: protein N(6)-(lipoyl)lysine from octanoyl-[acyl-carrier-protein]
Step 2 of 2: lipoyl synthase (EC 2.8.1.8). Genes: CNBG_4504 (A0A095DCT1)
  [[Fe-S] cluster scaffold protein carrying a second [4Fe-4S](2+) cluster] + N(6)-octanoyl-L-lysyl-[protein] + 2 oxidized [2Fe-2S]-[ferredoxin] + 2 S-adenosyl-L-methionine + 4 H(+) = [[Fe-S] cluster scaffold protein] + N(6)-[(R)-dihydrolipoyl]-L-lysyl-[protein] + 4 Fe(3+) + 2 hydrogen sulfide + 2 5'-deoxyadenosine + 2 L-methionine + 2 reduced [2Fe-2S]-[ferredoxin] [RHEA:16585]
